Organism: Calamus simplicifolius
Source: MapMan bin assignment (PLAZA 5.0)

Genes assigned to this bin (3):
- CALSI_Maker00036878
- CALSI_Maker00004001
- CALSI_Maker00014952

MapMan bin: Protein biosynthesis > translation initiation > Pre-Initiation Complex (PIC) module > eIF3 mRNA-to-PIC binding complex > component eIF3i
Identifier: 17.4.1.3.9
Parent bin: Protein biosynthesis > translation initiation > Pre-Initiation Complex (PIC) module > eIF3 mRNA-to-PIC binding complex
